One subsystem of EMBL GEMs Orenia marismortui DSM 5156, a genome-scale metabolic model of Orenia marismortui DSM 5156: 17 reactions and 21 genes.
The model file names no subsystems; reactions are grouped by the subsystem or pathway that their identifiers have in BiGG, VMH, KEGG or MetaCyc, so a group may be only a fragment of its pathway.

1. Enolase, EC 4.2.1.11
   D-Glycerate 2-phosphate <-> H2O + Phosphoenolpyruvate  (cytosol)
   Genes: WP_018247909.1

2. L-lactate dehydrogenase, EC 1.1.1.27
   L-Lactate + NAD+ <-> H+ + NADH + Pyruvate  (cytosol)
   Genes: WP_018248018.1

3. Phosphoglycerate mutase, EC 5.4.2.12
   D-Glycerate 2-phosphate <-> 3-Phospho-D-glycerate  (cytosol)
   Genes: WP_018247668.1 or WP_018247910.1 or WP_018249477.1

4. Phosphoglycerate kinase, EC 2.7.2.3
   3-Phospho-D-glycerate + ATP <-> 3-Phospho-D-glyceroyl phosphate + ADP  (cytosol)
   Genes: WP_018247912.1

5. Glyceraldehyde-3-phosphate dehydrogenase, EC 1.2.1.59
   Glyceraldehyde 3-phosphate + NAD+ + Phosphate <-> 3-Phospho-D-glyceroyl phosphate + H+ + NADH  (cytosol)
   Genes: WP_018247913.1

6. Fructose-bisphosphate aldolase, EC 4.1.2.13
   D-Fructose 1,6-bisphosphate <-> Dihydroxyacetone phosphate + Glyceraldehyde 3-phosphate  (cytosol)
   Genes: WP_018248220.1

7. Triose-phosphate isomerase, EC 5.3.1.1
   Dihydroxyacetone phosphate <-> Glyceraldehyde 3-phosphate  (cytosol)
   Genes: WP_018247911.1 or WP_018247912.1

8. Fructose-bisphosphatase, EC 3.1.3.11
   D-Fructose 1,6-bisphosphate + H2O -> D-Fructose 6-phosphate + Phosphate  (cytosol)
   Genes: WP_018248219.1

9. Phosphofructokinase, EC 2.7.1.11
   ATP + D-Fructose 6-phosphate -> ADP + D-Fructose 1,6-bisphosphate + H+  (cytosol)
   Genes: WP_018247995.1 or WP_018249119.1

10. Glucose-6-phosphate isomerase, EC 5.3.1.9
   D-Glucose 6-phosphate <-> D-Fructose 6-phosphate  (cytosol)
   Genes: WP_018247904.1

11. Glucose-6-phosphate phosphatase, EC 3.1.3.9
   D-Glucose 6-phosphate + H2O -> D-Glucose + Phosphate  (cytosol)
   Genes: WP_018247943.1

12. Hexokinase (D-glucose:ATP), EC 2.7.1.2
   ATP + D-Glucose -> ADP + D-Glucose 6-phosphate + H+  (cytosol)
   Genes: WP_018247939.1

13. 1,4-alpha-glucan branching enzyme (glycogen -> bglycogen), EC 2.4.1.18
   Glycogen -> Branching glycogen  (cytosol)
   Genes: WP_018248545.1

14. Glycogen debranching enzyme (bglycogen -> glycogen), EC 2.4.1.18
   Branching glycogen -> Glycogen  (cytosol)

15. Glycogen phosphorylase
   Glycogen + Phosphate -> D-Glucose 1-phosphate  (cytosol)
   Genes: WP_018248062.1 or WP_018248545.1 or WP_018248612.1

16. Glucose-1-phosphate adenylyltransferase, EC 2.7.7.27
   ATP + D-Glucose 1-phosphate + H+ -> ADPglucose + Diphosphate  (cytosol)
   Genes: WP_018247366.1 or WP_018248078.1

17. Glycogen synthase (ADPGlc), EC 2.4.1.21
   ADPglucose -> ADP + Glycogen + H+  (cytosol)
   Genes: WP_018247626.1

Genes: WP_018247909.1, WP_018248220.1, WP_018248219.1, WP_018247943.1, WP_018247913.1, WP_018248545.1, WP_018248062.1, WP_018248612.1, WP_018247626.1, WP_018247366.1, WP_018248078.1, WP_018247939.1, WP_018248018.1, WP_018247995.1, WP_018249119.1, WP_018247904.1, WP_018247912.1, WP_018247668.1, WP_018247910.1, WP_018249477.1, WP_018247911.1

Subsystem: Glycolysis / Gluconeogenesis